superpathway of geranylgeranyl diphosphate biosynthesis II (via MEP)

Organism: Chlamydomonas reinhardtii
Source: ChlamyCyc 9.0 (computationally predicted pathway/genome database)

Reactions in order:
[trans, trans-farnesyl diphosphate biosynthesis]
1. isopentenyl diphosphate <=> prenyl diphosphate (EC 5.3.3.2; IPPISOM-RXN)
   enzyme: isopentenyl-diphosphate Δ-isomerase, encoded by Cre11.g467544, Cre08.g381800; evidence: computational
2. prenyl diphosphate + isopentenyl diphosphate => geranyl diphosphate + diphosphate (EC 2.5.1.1; GPPSYN-RXN)
   enzyme: geranyl diphosphate synthase, encoded by Cre03.g207700, Cre12.g511700; evidence: computational
3. geranyl diphosphate + isopentenyl diphosphate => (2E,6E)-farnesyl diphosphate + diphosphate (EC 2.5.1.10; FPPSYN-RXN)
   enzyme: farnesyl diphosphate synthase, encoded by Cre03.g207700; evidence: computational
[geranylgeranyl diphosphate biosynthesis]
4. (2E,6E)-farnesyl diphosphate + isopentenyl diphosphate => geranylgeranyl diphosphate + diphosphate (EC 2.5.1.29; FARNESYLTRANSTRANSFERASE-RXN)
   enzyme: geranylgeranyl diphosphate synthase, encoded by Cre13.g565650, Cre12.g484200; evidence: computational
[methylerythritol phosphate pathway I]
5. H+ + pyruvate + D-glyceraldehyde 3-phosphate => 1-deoxy-D-xylulose 5-phosphate + CO2 (EC 2.2.1.7; DXS-RXN)
   enzyme: 1-deoxy-D-xylulose-5-phosphate synthase, encoded by Cre07.g356350; evidence: computational
6. 1-deoxy-D-xylulose 5-phosphate + NADPH + H+ <=> 2-C-methyl-D-erythritol 4-phosphate + NADP+ (EC 1.1.1.267; DXPREDISOM-RXN)
   enzyme: 1-deoxy-D-xylulose 5-phosphate reductoisomerase, encoded by Cre12.g546050; evidence: computational
7. H+ + 2-C-methyl-D-erythritol 4-phosphate + CTP => 4-(cytidine 5'-diphospho)-2-C-methyl-D-erythritol + diphosphate (EC 2.7.7.60; 2.7.7.60-RXN)
   enzyme: 2-C-methyl-D-erythritol 4-phosphate cytidylyltransferase, encoded by Cre16.g679669; evidence: computational
8. 4-(cytidine 5'-diphospho)-2-C-methyl-D-erythritol + ATP => H+ + 2-phospho-4-(cytidine 5'-diphospho)-2-C-methyl-D-erythritol + ADP (EC 2.7.1.148; 2.7.1.148-RXN)
   enzyme: 4-(cytidine 5'-diphospho)-2-C-methyl-D-erythritol kinase, encoded by Cre02.g145050; evidence: computational
9. 2-phospho-4-(cytidine 5'-diphospho)-2-C-methyl-D-erythritol => 2-C-methyl-D-erythritol-2,4-cyclodiphosphate + CMP (EC 4.6.1.12; RXN0-302)
   enzyme: 2-C-methyl-D-erythritol 2,4-cyclodiphosphate synthase, encoded by Cre12.g503550; evidence: computational
10. 2-C-methyl-D-erythritol-2,4-cyclodiphosphate + a reduced flavodoxin => (E)-4-hydroxy-3-methylbut-2-en-1-yl diphosphate + an oxidized flavodoxin + H2O + H+ (EC 1.17.7.3; RXN-15878)
   no enzyme is linked to this step in the database
11. (E)-4-hydroxy-3-methylbut-2-en-1-yl diphosphate + 2 reduced ferredoxin [iron-sulfur] cluster + 2 H+ => isopentenyl diphosphate + 2 oxidized ferredoxin [iron-sulfur] cluster + H2O (EC 1.17.7.4; ISPH2-RXN)
   enzyme: isopentenyl-diphosphate:NAD(P)+ oxidoreductase, encoded by Cre08.g372950; evidence: computational
12. (E)-4-hydroxy-3-methylbut-2-en-1-yl diphosphate + 2 reduced ferredoxin [iron-sulfur] cluster + 2 H+ => prenyl diphosphate + 2 oxidized ferredoxin [iron-sulfur] cluster + H2O (EC 1.17.7.4; RXN0-884)
   enzyme: dimethylallyl-diphosphate:NAD(P)+ oxidoreductase, encoded by Cre08.g372950; evidence: computational
   follows step 10

Genes (12): Cre11.g467544, Cre08.g381800, Cre03.g207700, Cre12.g511700, Cre13.g565650, Cre12.g484200, Cre07.g356350, Cre12.g546050, Cre16.g679669, Cre02.g145050, Cre12.g503550, Cre08.g372950

Identifier: PWY-5121
Synonyms: GGPP biosynthesis II (plastidic)
Pathway class: Diterpenoid Biosynthesis; Geranylgeranyl Diphosphate Biosynthesis
Sub-pathways: geranylgeranyl diphosphate biosynthesis; trans, trans-farnesyl diphosphate biosynthesis; methylerythritol phosphate pathway I
Evidence: computational

Summary:
Supporting evidence for this pathway in Chlamydomonas reinhardtii: This pathway is on the list of Common Viridiplantae Pathways (CVP) generated for the COMET project, which includes pathways that are thought to be present in all or most Viridiplantae species including algae. All UPP pathways are automatically imported into databases regardless of Pathologic predictions.

Summary from MetaCyc:

General Background

geranylgeranyl diphosphate (also known as geranylgeranyl pyrophosphate, or GGPP) is a crucial compound involved in the biosynthesis of a variety of terpenes and terpenoids, including central compounds such as ubiquinones and menaquinones.

In plants, geranylgeranyl diphosphate is an intermediate in the biosynthesis of essentail compounds such as chlorophylls, carotenoids, tocopherols, plastoquinones, and gibberellins [PMID 12427975], as well as a variety of secondary metabolites.

In addition, GGPP is also used in posttranslational modifications of proteins (geranylgeranylation) which is important for membrane adhesion as well as the function of some proteins [PMID 11500541, 16183844].

GGPP is synthesized from (2E,6E)-farnesyl diphosphate either by dedicated enzymes, such as the farnesyltranstransferase of Saccharomyces cerevisiae, or by the action of polyprenyl transferases such as the solanesyl diphosphate synthase from Rhodobacter capsulatus or octaprenyl diphosphate synthase from Escherichia coli. It should be noted that the building blocks for (2E,6E)-farnesyl diphosphate are synthesized in different organisms by different pathways. While most eukaryotes and some bacteria use the mevalonate pathway I (eukaryotes and bacteria), most bacteria, as well as green algae utilize the methylerythritol phosphate pathway I (as described in the two superpathways superpathway of geranylgeranyldiphosphate biosynthesis I (via mevalonate) and superpathway of geranylgeranyl diphosphate biosynthesis II (via MEP)).

In plants, GGPP is synthesized using both routes - in the cytosol using the mevalonate pathway I (eukaryotes and bacteria), and in the plastids using the methylerythritol phosphate pathway I.

This superpathway describes the production of GGPP via the methylerythritol phosphate pathway I.

In plants, plastidic GGPP is a central metabolite, involved in the biosythesis of a variety of compounds (see list given above).
